Exchange and demand reactions in Sutterella faecalis
Subsystem of 2584944.3 (emmamglass/ProbioticsAndWomensHealth), a genome-scale metabolic model of Sutterella faecalis. It holds 52 reactions.

Boundary reactions, extracellular, both ways: Mg; Adenosine; Na+; Thiamin; BIOT; Riboflavin; PAN; L-Proline; L-Malate; N2; L-Leucine; Citrulline; L-Valine; Nicotinamide; Oxaloacetate; Choline; Nitrate; Cl-; Fe2+; Folate; Trithionate; L-Tryptophan; 3-Oxalomalate; Mn2+; Deoxycytidine; Phosphate; Co2+; L-Cysteine; L-Phenylalanine; L-Histidine; K+; L-Methionine; Ca2+; L-Tyrosine; Pyridoxol; H+; Menaquinol 8; Nitrite; H2O; L-Alanine; L-Arginine; L-Asparagine; L-Aspartate; L-Glutamine; L-Glutamate; Glycine; L-Isoleucine; L-Lysine; L-Serine; L-Threonine; D-Glucose.

Boundary reactions, cytosol, leaves the system: Biomass.